glycine cleavage

Organism: Marchantia polymorpha
Source: MpolymorphaCyc enzyme list, placed on PMN pathways by enzyme name (computationally predicted pathway/genome database)

Identifier: GLYCLEAV-PWY
Synonyms: glycine cleavage system; glycine decarboxylase complex; gcv system; glycine cleavage complex
Pathway class: Glycine Degradation
Evidence in the reference record: experimental

Summary (from the reference record of this pathway):
General Background 2-oxo acid dehydrogenase complexes convert 2-oxo acids to the corresponding acyl-CoA derivatives and produce NADH and CO2 in an irreversible reaction. Five members of this family are known at present, including the pyruvate dehydrogenase complex (PDHC), the 2-oxoglutarate dehydrogenase complex (OGDHC), the branched-chain α-keto acid dehydrogenase complex (BCDHC), the glycine cleavage complex (GDHC - this pathway), and the acetoin dehydrogenase complex (ADHC). They all function at strategic points in (usually aerobic) catabolic pathways and are subject to stringent control [PMID 9655933]. With the exception of GDHC, the 2-oxo acid dehydrogenase complexes share a common structure. They consist of three main components, namely a 2-oxo acid dehydrogenase (E1), a dihydrolipoamide acyltransferase (E2), and dihydrolipoamide dehydrogenase (E3). In Gram-positive bacteria and mitochondria, the E1 component is a heterodimer composed of two subunits, while in Gram-negative bacteria it is made of a single type of subunit. In all cases described so far, many copies of each subunit assemble to form the full complex. For example, the Escherichia coli K-12 pyruvate dehydrogenase comprises 24, 24, and 12 units of the E1, E2, and E3 components, respectively. The core of the complex is made of either 24 (Gram-negative bacteria) or 60 (mitochondria) E2 units, which contain the lipoyl active site in the form of lipoyllysine, as well as binding sites for the other two subunits. E1, which contains a thiamine diphosphate cofactor, catalyzes the binding of the 2-oxo acid to the lipoyl group of E2, which then transfers an acyl group (the nature of the acyl group depends on the particular enzyme) to coenzyme A, forming an acyl-CoA. During this transfer, the lipoyl group is reduced to dihydrolipoyl. E3 then transfers the protons to NAD, forming NADH and restoring the dihydrolipoyllysine group back to lipoyllysine. Cryoelectron microscopy of PDHC from Geobacillus stearothermophilus [PMID 12411477] and ox kidney [PMID 11752427] has revealed that the E2 inner core is surrounded by an outer shell of E1 and E3 components, with the lipoyl domains confined to the annular space between them where they must make successive journeys between the three types of active sites (E1-E3), which are physically far apart [PMID 12795594]. About This Pathway In eukaryotes the mitochondrial glycine cleavage complex (glycine decarboxylase complex) is a loosely-associated multienzyme complex that catalyzes the oxidative cleavage of glycine to carbon dioxide, ammonia, and a methylene group, in a multistep reaction (in [PMID 15791207]). The methylene group, carried by 5,10-methylenetetrahydropteroyl mono-L-glutamate, enters cellular one-carbon metabolism. In mammals, it is the primary pathway for glycine catabolism [PMID 6402507]. The glycine cleavage complex is composed of four different proteins: the P-protein (EC 1.4.4.2, glycine dehydrogenase (aminomethyl-transferring)); the T-protein (EC 2.1.2.10, aminomethyltransferase); the L-protein (EC 1.8.1.4, dihydrolipoyl dehydrogenase); and the H-protein (lipoyl-carrier protein, a non-enzyme that contains a lipoyl group that interacts successively with the three other components of the complex during the enzymatic reactions. The L-protein (also known as the E3 component) also participates in the pyruvate decarboxylation to acetyl CoA, the 2-oxoglutarate decarboxylation to succinyl-CoA, and the 2-oxoisovalerate decarboxylation to isobutanoyl-CoA multienzyme systems. In plants, this complex is known as the glycine decarboxylase complex and functions in photorespiration. Its components from the mitochondria of Pisum sativum (pea) leaf have been extensively studied [PMID 3080433] and reviewed in [PMID 11286922]. In vertebrates, the components of the glycine cleavage complex from Gallus gallus (chicken) have been well studied [PMID 1993704, 1526969, 1993703]. The glycine cleavage complex is also present in bacteria as shown here for the Escherichia coli glycine cleavage system [PMID 11495998]. In addition, components of the glycine cleavage complex have been characterized in archaea including the T-protein from Pyrococcus horikoshii [PMID 15272174] and the L-protein from halophilic archaebacteria [PMID 6426463, 8655478] (although the role of the L-protein in glycine metabolism in halophiles is unclear [PMID 8655478]). In yeast, studies have been done on the regulation of genes encoding components of the glycine cleavage complex [PMID 12702322]. In humans, non-ketotic hyperglycinemia results from deficiency-causing mutations in the genes encoding P-protein, or T-protein. This autosomal recessively inherited disorder results in accumulation of large amounts of glycine in body fluids such as plasma and cerebrospinal fluid, causing severe neurological symptoms [PMID 16450403] and in [PMID 16051266]. Mutations in gene DLD that encodes L-protein can result in lipoamide dehydrogenase deficiency, a disease with multiple physiological symptoms and significant morbidity [PMID 9934985]. Crystal structures of the components of the glycine cleavage complex have been determined from plant, animal, and bacterial sources. References include: P-protein [PMID 15791207], T-protein [PMID 15272174, 16051266], L-protein [PMID 10806386], and H-protein [PMID 10806386]. The reactions of the glycine cleavage complex are reversible, and also provide a route for glycine biosynthesis (see MetaCyc pathway glycine biosynthesis II).

Steps:
1. glycine + a [glycine-cleavage complex H protein] N6-[(R)-lipoyl]-L-lysine + H+ <=> a [glycine-cleavage complex H protein] N6-aminomethyldihydrolipoyl-L-lysine + CO2 (EC 1.4.4.2; GCVP-RXN)
   enzyme: glycine decarboxylase, encoded by Mapoly0068s0042
   follows step 3
2. a [glycine-cleavage complex H protein] N6-aminomethyldihydrolipoyl-L-lysine + a tetrahydrofolate <=> a [glycine-cleavage complex H protein] N6-dihydrolipoyl-L-lysine + a 5,10-methylenetetrahydrofolate + ammonium (EC 2.1.2.10; GCVT-RXN)
   enzyme: aminomethyltransferase, encoded by Mapoly0129s0024, Mapoly0039s0108
3. a [glycine-cleavage complex H protein] N6-dihydrolipoyl-L-lysine + NAD+ <=> a [glycine-cleavage complex H protein] N6-[(R)-lipoyl]-L-lysine + NADH + H+ (EC 1.8.1.4; RXN-8629)
   no enzyme is linked to this step in the database

Genes (3): Mapoly0068s0042, Mapoly0129s0024, Mapoly0039s0108
